A KEGG organism pathway
Organism: Bradyrhizobium daqingense (Prokaryotes > Bacteria > Alphaproteobacteria > Bradyrhizobium)
Derived from the reference map by orthology, which does not show that the pathway is active here.
Only part of this genome's gene assignments is listed here.

Interactions and regulation (reference wiring, genes placed by orthology)
  nifS/LPJ38_23525 [iscS] activates LPJ38_15570 [TST].
  nifS/LPJ38_23525 [iscS] activates LPJ38_34660 [tusA].
  moaD binds moeB.
  nifS/LPJ38_23525 [iscS] activates moeB.

Genes
  mnmA (LPJ38_12670): tRNA 2-thiouridine(34) synthase MnmA [K00566; EC 2.8.1.13]
  LPJ38_15570: sulfurtransferase [K01011; EC 2.8.1.1, 2.8.1.2]
  thiS (LPJ38_14105): sulfur carrier protein [K03154]
  moaD (LPJ38_10600): sulfur-carrier protein [K03636]
  moaC (LPJ38_25830): cyclic pyranopterin monophosphate synthase [K03637; EC 4.6.1.17]
  moaB (LPJ38_15350): molybdopterin adenylyltransferase [K03638; EC 2.7.7.75]
  moaA (LPJ38_20980): GTP 3',8-cyclase [K03639; EC 4.1.99.22]
  LPJ38_34660: sulfurtransferase TusA family protein [K04085; EC 2.8.1.-]
  LPJ38_23525: cysteine desulfurase [K04487; EC 2.8.1.7]
  nifS (LPJ38_37120): cysteine desulfurase NifS [K04487; EC 2.8.1.7]
  moeB (LPJ38_03685): molybdopterin-synthase adenylyltransferase [K21029; EC 2.7.7.80]

This pathway is Sulfur relay system - Bradyrhizobium daqingense.
KEGG pathway bdg04122
Class: Genetic Information Processing > Folding, sorting and degradation
